Pathway: Propanoate metabolism - Salicibibacter halophilus
KEGG pathway sale00640
Organism: Salicibibacter halophilus (Prokaryotes > Bacteria > Bacilli > Salicibibacter)
Genes are placed on KEGG's reference pathway by orthology. The organism may not use every step.
Class: Metabolism > Carbohydrate metabolism

Methylcitrate cycle (module M00982, partly present):
Step 1: Oxaloacetate + Propanoyl-CoA <=> 2-Methylcitrate. 2-Methylcitrate + CoA <=> Propanoyl-CoA + Oxaloacetate + H2O (R00931, EC 2.3.3.5). Catalysed by 2-methylcitrate synthase: citZ (EPH95_08105).
Step 2: 2-Methylcitrate => 2-Methyl-trans-aconitate. Reaction R11263. No gene is listed for this step.
Step 3: 2-Methyl-trans-aconitate <=> (Z)-But-2-ene-1,2,3-tricarboxylate (R11264, EC 5.3.3.-). Catalysed by 2-methylaconitate isomerase: EPH95_06950.
  Alternative to steps 2-3: 2-Methylcitrate => (Z)-But-2-ene-1,2,3-tricarboxylate. 2-Methylcitrate <=> (Z)-But-2-ene-1,2,3-tricarboxylate + H2O (R04424, EC 4.2.1.79). Catalysed by 2-methylcitrate dehydratase: EPH95_17075.
Step 4: (Z)-But-2-ene-1,2,3-tricarboxylate <=> (2S,3R)-3-Hydroxybutane-1,2,3-tricarboxylate. (2S,3R)-3-Hydroxybutane-1,2,3-tricarboxylate <=> (Z)-But-2-ene-1,2,3-tricarboxylate + H2O (R04425, EC 4.2.1.99). Catalysed by aconitate hydratase A / 2-methylisocitrate dehydratase: acnA (EPH95_02165), EPH95_13710.
Step 5: (2S,3R)-3-Hydroxybutane-1,2,3-tricarboxylate <=> Succinate. (2S,3R)-3-Hydroxybutane-1,2,3-tricarboxylate <=> Pyruvate + Succinate (R00409, EC 4.1.3.30). Catalysed by isocitrate/methylisocitrate lyase: aceA (EPH95_07815); methylisocitrate lyase: prpB (EPH95_17080), EPH95_17150.
Step 6: Succinate => Fumarate. Quinone + Succinate <=> Hydroquinone + Fumarate (R02164, EC 1.3.5.1). Catalysed by succinate dehydrogenase iron-sulfur subunit: sdhB (EPH95_07675), sdhB (EPH95_13920); succinate dehydrogenase cytochrome b subunit: EPH95_07685.
Step 7: Fumarate => (S)-Malate. (S)-Malate <=> Fumarate + H2O (R01082, EC 4.2.1.2). Catalysed by fumarate hydratase subunit alpha: EPH95_03490; fumarate hydratase subunit beta: EPH95_03315, EPH95_03485; fumarate hydratase, class II: fumC (EPH95_06425).
Step 8: (S)-Malate => Oxaloacetate. (S)-Malate + NAD+ <=> Oxaloacetate + NADH + H+ (R00342, EC 1.1.1.37). Catalysed by malate dehydrogenase: mdh (EPH95_08095). Alternatively: (S)-Malate + Quinone <=> Oxaloacetate + Hydroquinone (R00361, EC 1.1.5.4). Catalysed by malate dehydrogenase (quinone): EPH95_09430, mqo (EPH95_10800).

Further reactions:
  Propanoyl-CoA <=> Propenoyl-CoA. Electron-transferring flavoprotein + Propanoyl-CoA <=> Reduced electron-transferring flavoprotein + Propenoyl-CoA (R04432, EC 1.3.8.1). Catalysed by butyryl-CoA dehydrogenase: EPH95_11610.
  3-Oxopropanoate => Acetyl-CoA. 3-Oxopropanoate + CoA + NAD+ <=> Acetyl-CoA + CO2 + NADH + H+ (R00705, EC 1.2.1.18, 1.2.1.27). Catalysed by malonate-semialdehyde dehydrogenase (acetylating) / methylmalonate-semialdehyde dehydrogenase: EPH95_13720, EPH95_15270.
  3-Oxopropanoate => Acetyl-CoA. 3-Oxopropanoate + CoA + NADP+ <=> Acetyl-CoA + CO2 + NADPH + H+ (R00706, EC 1.2.1.18). Catalysed by malonate-semialdehyde dehydrogenase (acetylating) / methylmalonate-semialdehyde dehydrogenase: EPH95_13720, EPH95_15270.
  (S)-Methylmalonyl-CoA <=> (R)-Methylmalonyl-CoA. (R)-Methylmalonyl-CoA <=> (S)-Methylmalonyl-CoA (R02765, EC 5.1.99.1). Catalysed by methylmalonyl-CoA/ethylmalonyl-CoA epimerase: mce (EPH95_00795).
  Propanoyl-CoA <=> Propionyladenylate. Propionyladenylate + CoA <=> AMP + Propanoyl-CoA (R00926, EC 6.2.1.1). Catalysed by acetyl-CoA synthetase: EPH95_06195, acsA (EPH95_07210), acsA (EPH95_08370), EPH95_15250.
  Propionyladenylate <=> Propanoate. ATP + Propanoate <=> Diphosphate + Propionyladenylate (R01354, EC 6.2.1.1). Catalysed by acetyl-CoA synthetase: EPH95_06195, acsA, EPH95_15250.
  Thiamin diphosphate + 2-Oxobutanoate => 2-(alpha-Hydroxypropyl)thiamine diphosphate. 2-Oxobutanoate + Thiamin diphosphate <=> 2-(alpha-Hydroxypropyl)thiamine diphosphate + CO2 (R10996, EC 1.2.4.4). Catalysed by 2-oxoisovalerate dehydrogenase E1 component subunit alpha: EPH95_00755; 2-oxoisovalerate dehydrogenase E1 component subunit beta: EPH95_00760.
  2-(alpha-Hydroxypropyl)thiamine diphosphate + Enzyme N6-(lipoyl)lysine <=> Enzyme N6-(S-propyldihydrolipoyl)lysine + Thiamin diphosphate (R10997, EC 1.2.4.4). Catalysed by 2-oxoisovalerate dehydrogenase E1 component subunit alpha: EPH95_00755; 2-oxoisovalerate dehydrogenase E1 component subunit beta: EPH95_00760.
  Enzyme N6-(S-propyldihydrolipoyl)lysine => Enzyme N6-(dihydrolipoyl)lysine + Propanoyl-CoA. Propanoyl-CoA + Enzyme N6-(dihydrolipoyl)lysine <=> CoA + Enzyme N6-(S-propyldihydrolipoyl)lysine (R10998, EC 2.3.1.168). Catalysed by 2-oxoisovalerate dehydrogenase E2 component (dihydrolipoyl transacylase): EPH95_00765.
  Enzyme N6-(dihydrolipoyl)lysine => Enzyme N6-(lipoyl)lysine. Enzyme N6-(dihydrolipoyl)lysine + NAD+ <=> Enzyme N6-(lipoyl)lysine + NADH + H+ (R07618, EC 1.8.1.4). Catalysed by dihydrolipoyl dehydrogenase: lpdA (EPH95_00750), lpdA (EPH95_05205).
  beta-Alanine <=> 3-Oxopropanoate. beta-Alanine + 2-Oxoglutarate <=> 3-Oxopropanoate + L-Glutamate (R00908, EC 2.6.1.19). Catalysed by 4-aminobutyrate aminotransferase / (S)-3-amino-2-methylpropionate transaminase / 5-aminovalerate transaminase: EPH95_18390.
  Acetyl-CoA => Malonyl-CoA. ATP + Acetyl-CoA + HCO3- <=> ADP + Orthophosphate + Malonyl-CoA (R00742, EC 6.4.1.2). Catalysed by acetyl-CoA carboxylase, biotin carboxylase subunit: accC (EPH95_07905), EPH95_17720; acetyl-CoA carboxylase carboxyl transferase subunit alpha: accA (EPH95_08125); acetyl-CoA carboxylase carboxyl transferase subunit beta: EPH95_08130; acetyl-CoA carboxylase biotin carboxyl carrier protein: EPH95_04250, accB (EPH95_07060), EPH95_07910, EPH95_17725.
  (S)-Methylmalonate semialdehyde => Propanoyl-CoA. (S)-Methylmalonate semialdehyde + CoA + NAD+ <=> Propanoyl-CoA + CO2 + NADH + H+ (R00935, EC 1.2.1.27). Catalysed by malonate-semialdehyde dehydrogenase (acetylating) / methylmalonate-semialdehyde dehydrogenase: EPH95_13720, EPH95_15270.
  Succinate <=> Succinyl-CoA. ATP + Succinate + CoA <=> ADP + Orthophosphate + Succinyl-CoA (R00405, EC 6.2.1.5). Catalysed by succinyl-CoA synthetase alpha subunit: sucD (EPH95_03235); succinyl-CoA synthetase beta subunit: EPH95_03240.
  Glycerone phosphate => Methylglyoxal. Glycerone phosphate <=> Methylglyoxal + Orthophosphate (R01016, EC 4.2.3.3). Catalysed by methylglyoxal synthase: mgsA (EPH95_01315).
  Hydroxyacetone => Propane-1,2-diol. Propane-1,2-diol + NAD+ <=> Hydroxyacetone + NADH + H+ (R10717, EC 1.1.1.6). Catalysed by glycerol dehydrogenase: EPH95_15565.
  (S)-Lactaldehyde <=> Methylglyoxal. (S)-Lactaldehyde + NAD+ <=> Methylglyoxal + NADH + H+ (R10715, EC 1.1.1.6). Catalysed by glycerol dehydrogenase: EPH95_15565.

Compounds on the reference map, across all species:
Acetyl-CoA; Succinate; Thiamin diphosphate; Malonyl-CoA; Succinyl-CoA; beta-Alanine; Propanoyl-CoA; 2-Oxobutanoate; Glycerone phosphate; Propanoate; (S)-Lactate; 3-Oxopropanoate; (S)-Lactaldehyde; Propanal; Acrylic acid; Methylglyoxal; Propane-1,2-diol; (S)-Methylmalonyl-CoA; Propynoate; Lactoyl-CoA; Propenoyl-CoA; 3-Hydroxypropanoate; (R)-Methylmalonyl-CoA; Methylmalonate; 2-Methylcitrate; beta-Alanyl-CoA; Propanoyl phosphate; (Z)-But-2-ene-1,2,3-tricarboxylate; (2S,3R)-3-Hydroxybutane-1,2,3-tricarboxylate; Hydroxyacetone; 3-Hydroxypropionyl-CoA; Propane-1-ol; Propionyladenylate; 2-Hydroxybutanoic acid; 3-Oxopropionyl-CoA; (S)-Methylmalonate semialdehyde; Enzyme N6-(lipoyl)lysine; Enzyme N6-(dihydrolipoyl)lysine; 2-(alpha-Hydroxypropyl)thiamine diphosphate; Enzyme N6-(S-propyldihydrolipoyl)lysine; 2-Methyl-trans-aconitate

Related pathways:
  Glycolysis / Gluconeogenesis; Citrate cycle (TCA cycle); Glycine, serine and threonine metabolism; Cysteine and methionine metabolism; Valine, leucine and isoleucine degradation; beta-Alanine metabolism; Pyruvate metabolism; C5-Branched dibasic acid metabolism; Pantothenate and CoA biosynthesis
